# Type II diabetes mellitus - Bos taurus (cow)
KEGG pathway bta04930
Organism: Bos taurus (cow) (Eukaryotes > Animals > Mammals > Artiodactyla)
Projected from a reference pathway through KEGG orthologs, so not all of it need apply to this organism.
Class: Human Diseases > Endocrine and metabolic disease

Insulin resistance is strongly associated with type II diabetes. "Diabetogenic" factors including FFA, TNFalpha and cellular stress induce insulin resistance through inhibition of IRS1 functions. Serine/threonine phosphorylation, interaction with SOCS, regulation of the expression, modification of the cellular localization, and degradation represent the molecular mechanisms stimulated by them. Various kinases (ERK, JNK, IKKbeta, PKCzeta, PKCtheta and mTOR) are involved in this process. The development of type II diabetes requires impaired beta-cell function. Chronic hyperglycemia has been shown to induce multiple defects in beta-cells. Hyperglycemia has been proposed to lead to large amounts of reactive oxygen species (ROS) in beta-cells, with subsequent damage to cellular components including PDX-1. Loss of PDX-1, a critical regulator of insulin promoter activity, has also been proposed as an important mechanism leading to beta-cell dysfunction. Although there is little doubt as to the importance of genetic factors in type II diabetes, genetic analysis is difficult due to complex interaction among multiple susceptibility genes and between genetic and environmental factors. Genetic studies have therefore given very diverse results. Kir6.2 and IRS are two of the candidate genes. It is known that Kir6.2 and IRS play central roles in insulin secretion and insulin signal transmission, respectively.

Interactions and regulation (reference wiring, genes placed by orthology)
* Key: -> activation, -| inhibition, => induced expression, =| repressed expression, --- binding, -+- dissociation, ..> indirect effect, -/- lost interaction, ... state change.
* ADIPOQ ..> SLC2A4
* INS -> INSR
* INSR -> IRS1; IRS1 group (IRS1, IRS2, IRS3, IRS4)
* INSR ..> MAPK1/MAPK3
* IRS1 group -> PIK3CA group (PIK3CA, PIK3CD, PIK3CB, PIK3CG, PIK3R1, PIK3R2, PIK3R3, PIK3R5)
* PIK3CA group ..> SLC2A4; MTOR; PRKCZ
* PRKCZ -| IRS1 group (phosphorylation)
* MTOR -| IRS1 group (phosphorylation)
* IRS1 -> PIK3CA group
* MAPK1/MAPK3 ..> IRS1 group
* TNF ..> IKBKB; MAPK9/MAPK10/MAPK8; MTOR
* MAPK9/MAPK10/MAPK8 -| IRS1 group (phosphorylation)
* MAPK9/MAPK10/MAPK8 is linked to Fatty acid (relation type not given)
* IKBKB -| IRS1 group (phosphorylation)
* IKBKB is linked to Fatty acid (relation type not given)
* SOCS1 group (SOCS1, SOCS2, SOCS3, SOCS4) -| IRS1 group; INSR
* PRKCE/PRKCD -| IRS1 group (phosphorylation)
* PRKCE/PRKCD is linked to D-Glucose (relation type not given)
* PDX1 => INS
* ABCC8 is linked to ATP (relation type not given)
* ABCC8 ..> CACNA1A group (CACNA1A, CACNA1B, CACNA1C, CACNA1D, CACNA1E, CACNA1G)
* CACNA1A group is linked to INS via Calcium cation
* KCNJ11 is linked to ATP and Potassium cation (relation type not given)
* KCNJ11 ..> CACNA1A group
* MAFA => INS
* SLC2A2 is linked to D-Glucose (relation type not given)
* HK1 group (HK1, HK3, HKDC1, HK2, GCK) is linked to D-Glucose (relation type not given)
* HK1 group ..> PKM/PKLR
* PKM/PKLR is linked to Pyruvate (relation type not given)

Genes
* HK1 (280817): hexokinase-1 [K00844; EC 2.7.1.1]
* HK3 (510616): hexokinase-3 [K00844; EC 2.7.1.1]
* HKDC1 (614824): putative hexokinase HKDC1 [K00844; EC 2.7.1.1]
* HK2 (788926): hexokinase-2 [K00844; EC 2.7.1.1]
* PKM (512571): pyruvate kinase PKM [K00873; EC 2.7.1.40]
* PIK3CA (282306): phosphatidylinositol 4,5-bisphosphate 3-kinase catalytic subunit alpha isoform [K00922; EC 2.7.1.153]
* PIK3CD (504531): phosphatidylinositol 4,5-bisphosphate 3-kinase catalytic subunit delta isoform [K00922; EC 2.7.1.153]
* PIK3CB (517948): phosphatidylinositol 4,5-bisphosphate 3-kinase catalytic subunit beta isoform [K00922; EC 2.7.1.153]
* PIK3CG (530001): phosphatidylinositol 4,5-bisphosphate 3-kinase catalytic subunit gamma isoform [K00922; EC 2.7.1.153]
* PIK3R1 (282307): phosphatidylinositol 3-kinase regulatory subunit alpha [K02649]
* PIK3R2 (282308): phosphatidylinositol 3-kinase regulatory subunit beta [K02649]
* PIK3R3 (286865): phosphatidylinositol 3-kinase regulatory subunit gamma [K02649]
* PIK3R5 (614838): phosphoinositide 3-kinase regulatory subunit 5 isoform X3 [K02649]
* TNF (280943): tumor necrosis factor [K03156]
* CACNA1A (282648): voltage-dependent P/Q-type calcium channel subunit alpha-1A [K04344]
* MAPK1 (327672): mitogen-activated protein kinase 1 [K04371; EC 2.7.11.24]
* MAPK3 (531391): mitogen-activated protein kinase 3 [K04371; EC 2.7.11.24]
* MAPK9 (534125): mitogen-activated protein kinase 9 [K04440; EC 2.7.11.24]
* MAPK10 (537631): mitogen-activated protein kinase 10 isoform 2 [K04440; EC 2.7.11.24]
* MAPK8 (539941): mitogen-activated protein kinase 8 [K04440; EC 2.7.11.24]
* INS (280829): insulin preproprotein [K04526]
* INSR (408017): insulin receptor isoform X1 [K04527; EC 2.7.10.1]
* SOCS1 (518795): suppressor of cytokine signaling 1 [K04694]
* SOCS2 (338437): suppressor of cytokine signaling 2 [K04695]
* SOCS3 (282081): suppressor of cytokine signaling 3 [K04696]
* SOCS4 (540412): suppressor of cytokine signaling 4 [K04697]
* CACNA1B (282410): voltage-dependent N-type calcium channel subunit alpha-1B [K04849]
* CACNA1C (408015): voltage-dependent L-type calcium channel subunit alpha-1C isoform X1 [K04850]
* CACNA1D (408013): voltage-dependent L-type calcium channel subunit alpha-1D [K04851]
* CACNA1E (353113): voltage-dependent R-type calcium channel subunit alpha-1E [K04852]
* CACNA1G (282411): voltage-dependent T-type calcium channel subunit alpha-1G [K04854]
* KCNJ11 (532060): ATP-sensitive inward rectifier potassium channel 11 [K05004]
* ABCC8 (538996): ATP-binding cassette sub-family C member 8 [K05032]
* PRKCD (505708): protein kinase C delta type [K06068; EC 2.7.11.13]
* IRS2 (100300012): insulin receptor substrate 2 [K07187]
* SLC2A4 (282359): solute carrier family 2, facilitated glucose transporter member 4 [K07191]
* MTOR (100139219): serine/threonine-protein kinase mTOR [K07203; EC 2.7.11.1]
* IKBKB (281854): inhibitor of nuclear factor kappa-B kinase subunit beta [K07209; EC 2.7.11.10]
* ADIPOQ (282865): adiponectin isoform X2 [K07296]
* SLC2A2 (282357): solute carrier family 2, facilitated glucose transporter member 2 [K07593]
* PDX1 (538927): pancreas/duodenum homeobox protein 1 [K07594]
* MAFA (618421): transcription factor MafA [K07595]
* PKLR (539579): pyruvate kinase PKLR [K12406; EC 2.7.1.40]
* GCK (616576): hexokinase-4 [K12407; EC 2.7.1.2]
* IRS1 (538598): insulin receptor substrate 1 [K16172]
* IRS3 (107131843): insulin receptor substrate 1 isoform X1 [K17445]
* IRS4 (514607): insulin receptor substrate 4 [K17446]
* PRKCE (507041): protein kinase C epsilon type [K18050; EC 2.7.11.13]
* PRKCZ (286877): protein kinase C zeta type [K18952; EC 2.7.11.13]
